Carbohydrates and related molecules in Sorangium cellulosum So ce56 So ce 56
Subsystem of EMBL GEMs Sorangium cellulosum So ce56 So ce 56, a genome-scale metabolic model of Sorangium cellulosum So ce56 So ce 56. It holds 14 reactions and 10 genes.
The model file names no subsystems; reactions are grouped by the subsystem or pathway that their identifiers have in BiGG, VMH, KEGG or MetaCyc, so a group may be only a fragment of its pathway.

1. Aldehyde dehydrogenase  propanal  NAD (ALDD3)
   H2O + Nicotinamide adenine dinucleotide + Propanal => 2 H+ + Nicotinamide adenine dinucleotide - reduced + Propionate (n-C3:0)  (cytosol)
   Genes: WP_012241797.1

2. Aldehyde dehydrogenase  aminoacetaldehyde  NAD (ALDD31_1)
   H2O + Nicotinamide adenine dinucleotide + Aminoacetaldehyde => Glycine + H+ + Nicotinamide adenine dinucleotide - reduced  (cytosol)
   Genes: WP_012241797.1

3. Aldehyde dehydrogenase  hexanal  NAD (ALDD6), EC 1.2.1.3, 1.2.1.36, 1.2.1.48
   H2O + Nicotinamide adenine dinucleotide + Hexanal => 2 H+ + Hexanoate (n-C6:0) + Nicotinamide adenine dinucleotide - reduced  (cytosol)
   Genes: WP_012241797.1

4. Arabinose reductase (ARABRr), EC 1.1.1.2, 1.1.1.21
   L-Arabinose + H+ + Nicotinamide adenine dinucleotide phosphate - reduced <=> Nicotinamide adenine dinucleotide phosphate + L Arabinitol  (cytosol)
   Genes: WP_012240952.1

5. Beta glucosidase  cellobiose (BG_CELLB), EC 3.2.1.21, 3.2.1.74
   H2O + Cellobiose => 2 D-Glucose  (extracellular space)
   Genes: WP_012240271.1

6. Beta glucosidase  methyl alpha D glucoside (BG_MADG), EC 3.2.1.21
   H2O + Alpha Methyl D glucoside => D-Glucose + Methanol  (extracellular space)
   Genes: WP_012240271.1

7. Beta glucosidase (BG_MBDG), EC 3.2.1.21
   H2O + Beta Methylglucoside => D-Glucose + Methanol  (extracellular space)
   Genes: WP_012240271.1

8. FORAMD, EC 3.5.1.49
   H2O + Formamide => Formate + Ammonium  (cytosol)
   Genes: WP_012241764.1

9. Glyoxalate carboligase (GLXCBL), EC 4.1.1.47
   2 Glyoxylate + H+ => CO2 + 2 Hydroxy 3 oxopropanoate  (cytosol)
   Genes: WP_012234754.1

10. 2 hydroxy 3 oxopropionate reductase  NAD (HOXPRx), EC 1.1.1, 1.1.1.60
   (R)-Glycerate + Nicotinamide adenine dinucleotide <=> H+ + Nicotinamide adenine dinucleotide - reduced + 2 Hydroxy 3 oxopropanoate  (cytosol)

11. Inositol catabolic reactions  lumped (INSCR)
   ATP + 2-Inosose => ADP + Dihydroxyacetone phosphate + 2 H+ + Malonate semialdehyde  (cytosol)

12. B phosphoglucomutase (PGMT_B), EC 5.4.2.6
   Beta D glucose 6 phosphate <=> Beta D Glucose 1 phosphate  (cytosol)
   Genes: WP_012241469.1

13. Salicin 6 phosphate glucohydrolase (S6PG), EC 3.2.1.86
   H2O + Salicin 6-phosphate => D-Glucose 6-phosphate + 2 Hydroxymethyl phenol  (cytosol)
   Genes: WP_012236085.1

14. Succinate dehydrogenase (SUCD5_BS)
   Flavin adenine dinucleotide reduced [cytosol] + 2 H+ [extracellular space] + Menaquinone 7 [cytosol] => Flavin adenine dinucleotide oxidized [cytosol] + 2 H+ [cytosol] + Menaquinol 7 [cytosol]
   Genes: WP_012240916.1 and WP_012240917.1 and WP_012240918.1

Genes: WP_012241797.1, WP_012240952.1, WP_012240271.1, WP_012241764.1, WP_012234754.1, WP_012241469.1, WP_012236085.1, WP_012240916.1, WP_012240917.1, WP_012240918.1